Organism: Punica granatum
Source: MapMan bin assignment (PLAZA 5.0)

Component LUX (1):
PGR119G1281

Component ELF3 (4):
PGR044G1907, PGR031G2251, PGR102G1682, PGR031G2454

Component ELF4 (4):
PGR044G0690, PGR044G1990, PGR142G1156, PGR102G3285

MapMan bin: Multi-process regulation > circadian clock system > evening element regulation > Evening Complex (EC)
Identifier: 27.1.6.3
Parent bin: Multi-process regulation > circadian clock system > evening element regulation
Child terms with annotated genes: Multi-process regulation > circadian clock system > evening element regulation > Evening Complex (EC) > component LUX (1); Multi-process regulation > circadian clock system > evening element regulation > Evening Complex (EC) > component ELF3 (4); Multi-process regulation > circadian clock system > evening element regulation > Evening Complex (EC) > component ELF4 (4)
